# Purine metabolism - Kitasatospora purpeofusca
KEGG pathway kpur00230
Organism: Kitasatospora purpeofusca (Prokaryotes > Bacteria > Actinomycetota > Kitasatospora)
Projected from a reference pathway through KEGG orthologs, so not all of it need apply to this organism.
Only part of this genome's gene assignments is listed here.
Class: Metabolism > Nucleotide metabolism

De novo purine biosynthesis, PRPP + glutamine => IMP (module M00048, complete in this genome):
1. 5-Phospho-alpha-D-ribose 1-diphosphate + L-Glutamine => 5-Phosphoribosylamine. 5-Phosphoribosylamine + Diphosphate + L-Glutamate <=> L-Glutamine + 5-Phospho-alpha-D-ribose 1-diphosphate + H2O (R01072, EC 2.4.2.14). Catalysed by amidophosphoribosyltransferase: purF (ACFCLZ_20205).
2. 5-Phosphoribosylamine => 5'-Phosphoribosylglycinamide. Reaction R04144.
3. 5'-Phosphoribosylglycinamide => 5'-Phosphoribosyl-N-formylglycinamide. 10-Formyltetrahydrofolate + 5'-Phosphoribosylglycinamide <=> Tetrahydrofolate + 5'-Phosphoribosyl-N-formylglycinamide (R04325, EC 2.1.2.2). Catalysed by phosphoribosylglycinamide formyltransferase 1: ACFCLZ_10800.
4. 5'-Phosphoribosyl-N-formylglycinamide => 2-(Formamido)-N1-(5'-phosphoribosyl)acetamidine. ATP + 5'-Phosphoribosyl-N-formylglycinamide + L-Glutamine + H2O <=> ADP + Orthophosphate + 2-(Formamido)-N1-(5'-phosphoribosyl)acetamidine + L-Glutamate (R04463, EC 6.3.5.3). Catalysed by phosphoribosylformylglycinamidine synthase subunit PurS: purS (ACFCLZ_19015); phosphoribosylformylglycinamidine synthase subunit PurQ / glutaminase: purQ (ACFCLZ_19010); phosphoribosylformylglycinamidine synthase subunit PurL: purL (ACFCLZ_19005).
5. 2-(Formamido)-N1-(5'-phosphoribosyl)acetamidine => Aminoimidazole ribotide. ATP + 2-(Formamido)-N1-(5'-phosphoribosyl)acetamidine <=> ADP + Orthophosphate + Aminoimidazole ribotide (R04208, EC 6.3.3.1). Catalysed by phosphoribosylformylglycinamidine cyclo-ligase: purM (ACFCLZ_20210).
6. Aminoimidazole ribotide => 5-Carboxyamino-1-(5-phospho-D-ribosyl)imidazole. Reaction R07404.
7. 5-Carboxyamino-1-(5-phospho-D-ribosyl)imidazole <=> 1-(5-Phospho-D-ribosyl)-5-amino-4-imidazolecarboxylate. Reaction R07405.
8. 1-(5-Phospho-D-ribosyl)-5-amino-4-imidazolecarboxylate <=> 1-(5'-Phosphoribosyl)-5-amino-4-(N-succinocarboxamide)-imidazole. Reaction R04591.
9. 1-(5'-Phosphoribosyl)-5-amino-4-(N-succinocarboxamide)-imidazole <=> 1-(5'-Phosphoribosyl)-5-amino-4-imidazolecarboxamide. 1-(5'-Phosphoribosyl)-5-amino-4-(N-succinocarboxamide)-imidazole <=> Fumarate + 1-(5'-Phosphoribosyl)-5-amino-4-imidazolecarboxamide (R04559, EC 4.3.2.2). Catalysed by adenylosuccinate lyase: purB (ACFCLZ_32635).
10. 1-(5'-Phosphoribosyl)-5-amino-4-imidazolecarboxamide => 1-(5'-Phosphoribosyl)-5-formamido-4-imidazolecarboxamide. 10-Formyltetrahydrofolate + 1-(5'-Phosphoribosyl)-5-amino-4-imidazolecarboxamide <=> Tetrahydrofolate + 1-(5'-Phosphoribosyl)-5-formamido-4-imidazolecarboxamide (R04560, EC 2.1.2.3). Catalysed by phosphoribosylaminoimidazolecarboxamide formyltransferase / IMP cyclohydrolase: purH (ACFCLZ_23230).
11. 1-(5'-Phosphoribosyl)-5-formamido-4-imidazolecarboxamide <=> IMP. IMP + H2O <=> 1-(5'-Phosphoribosyl)-5-formamido-4-imidazolecarboxamide (R01127, EC 3.5.4.10). Catalysed by phosphoribosylaminoimidazolecarboxamide formyltransferase / IMP cyclohydrolase: purH.

Guanine ribonucleotide biosynthesis, IMP => GDP,GTP (module M00050, complete in this genome):
1. IMP => Xanthosine 5'-phosphate. IMP + NAD+ + H2O <=> Xanthosine 5'-phosphate + NADH + H+ (R01130, EC 1.1.1.205). Catalysed by IMP dehydrogenase: guaB (ACFCLZ_23075).
2. Xanthosine 5'-phosphate => GMP. ATP + Xanthosine 5'-phosphate + Ammonia <=> AMP + Diphosphate + GMP (R01230, EC 6.3.5.2). Catalysed by GMP synthase (glutamine-hydrolysing): guaA (ACFCLZ_23125). Alternatively: ATP + Xanthosine 5'-phosphate + L-Glutamine + H2O <=> AMP + Diphosphate + GMP + L-Glutamate (R01231, EC 6.3.5.2). Catalysed by GMP synthase (glutamine-hydrolysing): guaA.
3. GMP <=> GDP. ATP + GMP <=> ADP + GDP (R00332, EC 2.7.4.8). Catalysed by guanylate kinase: gmk (ACFCLZ_08240).
4. GDP <=> GTP. ATP + GDP <=> ADP + GTP (R00330, EC 2.7.4.6). Catalysed by nucleoside-diphosphate kinase: ACFCLZ_02400.

Adenine ribonucleotide biosynthesis, IMP => ADP,ATP (module M00049, complete in this genome):
1. IMP => N6-(1,2-Dicarboxyethyl)-AMP. Reaction R01135.
2. N6-(1,2-Dicarboxyethyl)-AMP => AMP. N6-(1,2-Dicarboxyethyl)-AMP <=> Fumarate + AMP (R01083, EC 4.3.2.2). Catalysed by adenylosuccinate lyase: purB.
3. AMP <=> ADP. Reaction R00127 or R00333.
4. ADP <=> ATP. ATP + NDP <=> ADP + Nucleoside triphosphate (R00331, EC 2.7.4.6). Catalysed by nucleoside-diphosphate kinase: ACFCLZ_02400.

Purine degradation, xanthine => urea (module M00546, partly present):
1. Xanthine => Urate. Reaction R02103 or R02107.
2. Urate => 5-Hydroxyisourate. Urate + Oxygen + H2O <=> 5-Hydroxyisourate + Hydrogen peroxide (R02106, EC 1.7.3.3). Catalysed by urate oxidase: pucL (ACFCLZ_31025).
3. 5-Hydroxyisourate => 5-Hydroxy-2-oxo-4-ureido-2,5-dihydro-1H-imidazole-5-carboxylate. 5-Hydroxyisourate + H2O <=> 5-Hydroxy-2-oxo-4-ureido-2,5-dihydro-1H-imidazole-5-carboxylate (R06601, EC 3.5.2.17). Catalysed by 5-hydroxyisourate hydrolase: uraH (ACFCLZ_31030).
4. 5-Hydroxy-2-oxo-4-ureido-2,5-dihydro-1H-imidazole-5-carboxylate => (S)-Allantoin. Reaction R06604.
5. (S)-Allantoin <=> Allantoate. (S)-Allantoin + H2O <=> Allantoate (R02425, EC 3.5.2.5). Catalysed by allantoinase: allB (ACFCLZ_31055).
6. Allantoate <=> Urea. Allantoate + H2O <=> (S)-Ureidoglycolate + Urea (R02422, EC 3.5.3.4). Catalysed by allantoicase: alc (ACFCLZ_19995).

Further reactions:
* Guanine => Xanthine. Guanine + H2O <=> Xanthine + Ammonia (R01676, EC 3.5.4.3). Catalysed by guanine deaminase: guaD (ACFCLZ_29465).
* Hypoxanthine => IMP. IMP + Diphosphate <=> Hypoxanthine + 5-Phospho-alpha-D-ribose 1-diphosphate (R01132, EC 2.4.2.8). Catalysed by hypoxanthine phosphoribosyltransferase: hpt (ACFCLZ_21075).
* dADP <=> dATP. ATP + dADP <=> ADP + dATP (R01137, EC 2.7.4.6). Catalysed by nucleoside-diphosphate kinase: ACFCLZ_02400.
* Adenosine <=> AMP. ATP + Adenosine <=> ADP + AMP (R00185, EC 2.7.1.20). Catalysed by adenosine kinase: ACFCLZ_11590.
* Xanthine => Xanthosine 5'-phosphate. Xanthosine 5'-phosphate + Diphosphate <=> Xanthine + 5-Phospho-alpha-D-ribose 1-diphosphate (R02142, EC 2.4.2.8). Catalysed by hypoxanthine phosphoribosyltransferase: hpt.
* ATP => 3',5'-Cyclic AMP. ATP <=> 3',5'-Cyclic AMP + Diphosphate (R00089, EC 4.6.1.1). Catalysed by adenylate cyclase: ACFCLZ_23640.
* Guanine => GMP. GMP + Diphosphate <=> Guanine + 5-Phospho-alpha-D-ribose 1-diphosphate (R01229, EC 2.4.2.8). Catalysed by hypoxanthine phosphoribosyltransferase: hpt.
* dGDP <=> dGTP. ATP + dGDP <=> ADP + dGTP (R01857, EC 2.7.4.6). Catalysed by nucleoside-diphosphate kinase: ACFCLZ_02400.
* dGTP => dGMP. dGTP + H2O <=> dGMP + Diphosphate (R01855, EC 3.6.1.-). Catalysed by XTP/dITP diphosphohydrolase: rdgB (ACFCLZ_24650).
* dGMP <=> dGDP. ATP + dGMP <=> ADP + dGDP (R02090, EC 2.7.4.8). Catalysed by guanylate kinase: gmk.
* N6-Succino-2-amino-2'-deoxyadenylate => dZMP. N6-Succino-2-amino-2'-deoxyadenylate <=> dZMP + Fumarate (R12851, EC 4.3.2.2). Catalysed by adenylosuccinate lyase: purB.
* dZMP => dZDP. dZMP + ATP <=> dZDP + ADP (R12852, EC 2.7.4.8). Catalysed by guanylate kinase: gmk.
* dZDP => dZTP. dZDP + ATP <=> dZTP + ADP (R12853, EC 2.7.4.6). Catalysed by nucleoside-diphosphate kinase: ACFCLZ_02400.
* GTP => Guanosine 3'-diphosphate 5'-triphosphate. ATP + GTP <=> AMP + Guanosine 3'-diphosphate 5'-triphosphate (R00429, EC 2.7.6.5). Catalysed by GTP diphosphokinase / guanosine-3',5'-bis(diphosphate) 3'-diphosphatase: ACFCLZ_25505.
* Guanosine 3',5'-bis(diphosphate) <=> GDP. Guanosine 3',5'-bis(diphosphate) + H2O <=> GDP + Diphosphate (R00336, EC 3.1.7.2). Catalysed by GTP diphosphokinase / guanosine-3',5'-bis(diphosphate) 3'-diphosphatase: ACFCLZ_25505.
* GTP => 3',5'-Cyclic GMP. GTP <=> 3',5'-Cyclic GMP + Diphosphate (R00434, EC 4.6.1.1). Catalysed by adenylate cyclase: ACFCLZ_23640.
* IDP <=> ITP. ATP + IDP <=> ADP + ITP (R00722, EC 2.7.4.6). Catalysed by nucleoside-diphosphate kinase: ACFCLZ_02400.
* ITP => IMP. ITP + H2O <=> IMP + Diphosphate (R00720, EC 3.6.1.66). Catalysed by XTP/dITP diphosphohydrolase: rdgB.
* alpha-D-Ribose 1-phosphate <=> D-Ribose 5-phosphate (R01057, EC 5.4.2.2). Catalysed by phosphoglucomutase: pgm (ACFCLZ_35840).
* XTP => Xanthosine 5'-phosphate. XTP + H2O <=> Xanthosine 5'-phosphate + Diphosphate (R02720, EC 3.6.1.66). Catalysed by XTP/dITP diphosphohydrolase: rdgB.
* dIDP <=> dITP. ATP + dIDP <=> ADP + dITP (R03530, EC 2.7.4.6). Catalysed by nucleoside-diphosphate kinase: ACFCLZ_02400.
* dITP => 2'-Deoxyinosine 5'-phosphate. dITP + H2O <=> 2'-Deoxyinosine 5'-phosphate + Diphosphate (R03531, EC 3.6.1.66). Catalysed by XTP/dITP diphosphohydrolase: rdgB.
* Sulfate => Adenylyl sulfate. ATP + Sulfate <=> Diphosphate + Adenylyl sulfate (R00529, EC 2.7.7.4). Catalysed by sulfate adenylyltransferase subunit 2: cysD (ACFCLZ_10465), cysD (ACFCLZ_12630).
* Adenylyl sulfate => 3'-Phosphoadenylyl sulfate. ATP + Adenylyl sulfate <=> ADP + 3'-Phosphoadenylyl sulfate (R00509, EC 2.7.1.25). Catalysed by adenylylsulfate kinase: cysC (ACFCLZ_10460), cysC (ACFCLZ_12625).

Modules complete in this genome:
* De novo purine biosynthesis, PRPP + glutamine => IMP (M00048)
* Adenine ribonucleotide biosynthesis, IMP => ADP,ATP (M00049)
* Guanine ribonucleotide biosynthesis, IMP => GDP,GTP (M00050)
